Folate Metabolism in Nitrosomonas communis Nm2
Subsystem of EMBL GEMs Nitrosomonas communis Nm2, a genome-scale metabolic model of Nitrosomonas communis Nm2. It holds 11 reactions and 8 genes.
The model file names no subsystems; reactions are grouped by the subsystem or pathway that their identifiers have in BiGG, VMH, KEGG or MetaCyc, so a group may be only a fragment of its pathway.

1. Formate-tetrahydrofolate ligase, EC 6.3.4.3
   ATP + Formate + 5,6,7,8-Tetrahydrofolate -> 10-Formyltetrahydrofolate + ADP + Phosphate  (cytosol)
   Genes: WP_046850538.1

2. Methenyltetrahydrofolate cyclohydrolase, EC 3.5.4.9
   H2O + 5,10-Methenyltetrahydrofolate <-> 10-Formyltetrahydrofolate + H+  (cytosol)
   Genes: WP_046850538.1 or WP_046850854.1

3. Glycolaldehyde dehydrogenase, EC 1.2.1.21
   Glycolaldehyde + H2O + Nicotinamide adenine dinucleotide -> Glycolate + 2 H+ + Nicotinamide adenine dinucleotide - reduced  (cytosol)

4. 2-amino-4-hydroxy-6-hydroxymethyldihydropteridine diphosphokinase
   ATP + 2 Amino 4 hydroxy 6 hydroxymethyl 7 8 dihydropteridine -> AMP + H+ + 2 Amino 4 hydroxy 6 hydroxymethyl 7 8 dihydropteridine diphosphate  (cytosol)
   Genes: WP_046849915.1

5. Dihydropteroate synthase, EC 2.5.1.15
   4-Aminobenzoate + 2 Amino 4 hydroxy 6 hydroxymethyl 7 8 dihydropteridine diphosphate -> Dihydropteroate + Diphosphate  (cytosol)
   Genes: WP_046849515.1

6. Methylenetetrahydrofolate dehydrogenase (NADP), EC 1.5.1.5
   5,10-Methylenetetrahydrofolate + Nicotinamide adenine dinucleotide phosphate <-> 5,10-Methenyltetrahydrofolate + Nicotinamide adenine dinucleotide phosphate - reduced  (cytosol)
   Genes: WP_046850854.1

7. Tetrahydrofolate aminomethyltransferase, EC 2.1.2.10
   H2O + 5,10-Methenyltetrahydrofolate -> 5-Formyltetrahydrofolate + H+  (cytosol)
   Genes: WP_046851025.1

8. 5 formethyltetrahydrofolate cyclo ligase, EC 6.3.3.2
   5-Formyltetrahydrofolate + ATP -> ADP + 5,10-Methenyltetrahydrofolate + Phosphate  (cytosol)
   Genes: WP_046849951.1

9. 5 10 methylenetetrahydrofolatereductase  NADPH, EC 1.5.1.20
   2 H+ + 5,10-Methylenetetrahydrofolate + Nicotinamide adenine dinucleotide phosphate - reduced -> 5-Methyltetrahydrofolate + Nicotinamide adenine dinucleotide phosphate  (cytosol)
   Genes: WP_046849511.1

10. Dihydrofolate reductase
   7,8-Dihydrofolate + Nicotinamide adenine dinucleotide phosphate <-> Nicotinamide adenine dinucleotide phosphate - reduced + Folate  (cytosol)
   Genes: WP_046848783.1

11. Folate reductase, EC 1.5.1.3
   Nicotinamide adenine dinucleotide phosphate - reduced + Folate -> 7,8-Dihydrofolate + Nicotinamide adenine dinucleotide phosphate  (cytosol)
   Genes: WP_046848783.1